L-histidine degradation into L-glutamate in Empedobacter falsenii

Class: Amino-acid degradation. Proteins placed by automatic annotation (unreviewed entries).

Sub-pathway: N-formimidoyl-L-glutamate from L-histidine
Step 1 of 3: histidine ammonia-lyase (EC 4.3.1.3). Genes: hutH (FH779_15070, A0A7H9DXH9)
  L-histidine = trans-urocanate + NH4(+) [RHEA:21232]
Step 2 of 3: urocanate hydratase (EC 4.2.1.49). Genes: FH779_15085 (A0A7H9DVT2)
  4-imidazolone-5-propanoate = trans-urocanate + H2O [RHEA:13101]

Sub-pathway: L-glutamate from N-formimidoyl-L-glutamate (hydrolase route)
Step 1 of 1: formimidoylglutamase (EC 3.5.3.8). Genes: hutG (FH779_14885, A0A7H9DVS3)
  N-formimidoyl-L-glutamate + H2O = formamide + L-glutamate [RHEA:22492]
